EMBL GEMs Actinokineospora bangkokensis 44EHW: Glutamate metabolism
Organism: Actinokineospora bangkokensis 44EHW
3 reactions and 4 genes.
The model file names no subsystems; reactions are grouped by the subsystem or pathway that their identifiers have in BiGG, VMH, KEGG or MetaCyc, so a group may be only a fragment of its pathway.

- L-Glutamine + H2O → L-Glutamate + Ammonium in the periplasm. Glutaminase (EC 6.3.5.5), encoded by WP_075976526.1.
- L-Glutamate + H2O + NAD+ → 2-Oxoglutarate + H+ + NADH + Ammonium in the cytosol. Glutamate dehydrogenase  NAD (EC 1.4.1.4), encoded by WP_075978748.1.
- 2-Oxoglutarate + L-Glutamine + H+ + NADPH → 2 L-Glutamate + NADP+ in the cytosol. Glutamate synthase (NADPH) (EC 1.4.1.13), encoded by WP_075973689.1 and WP_075973690.1.

Genes: WP_075978748.1, WP_075976526.1, WP_075973689.1, WP_075973690.1